NECTIN4
Organism: Ovis aries

Ligands in cell-cell communication lists:
1. NECTIN1: listed by ConnectomeDB2025; inferred from the human pair; PMID 11544254, 12011057